Carbohydrate-active enzymes of one genome, by CAZy family (locus or protein name [GenBank protein]).
Glycoside Hydrolases (GH) in 38 proteins; GlycosylTransferases (GT) in 28 proteins; Carbohydrate Esterases (CE) in 2 proteins; Carbohydrate-Binding Modules (CBM) in 9 proteins

GH2
  QEV05_01410 [WZJ52774.1]
  QEV05_09920 (UidA) [WZJ52458.1]
  QEV05_01015 [WZJ52698.1]
  QEV05_01320 [WZJ52757.1]
  QEV05_01360 [WZJ52764.1]
GH3
  QEV05_09910 [WZJ52456.1]
GH4
  QEV05_02550 [WZJ52984.1]
GH13
  QEV05_01150 [WZJ52723.1]
  QEV05_05285 [WZJ51597.1]
  QEV05_05050 [WZJ51550.1]
  QEV05_02370 [WZJ52953.1]
  QEV05_05070 [WZJ51554.1]
  QEV05_00300 [WZJ52563.1]
  QEV05_00305 (TreS) [WZJ52564.1]
  QEV05_08630 (TreY) [WZJ52211.1]
  QEV05_00350 [WZJ52571.1]
GH16
  QEV05_02635 [WZJ52999.1]
  QEV05_03945 [WZJ53250.1]
GH20+CBM32
  QEV05_01325 [WZJ52758.1]
GH29
  QEV05_03630 [WZJ53187.1]
GH31
  QEV05_05280 [WZJ51596.1]
  QEV05_01500 (YicI) [WZJ52791.1]
GH33
  QEV05_06465 [WZJ51819.1]
GH33+GH123+CBM32
  QEV05_03825 [WZJ53226.1]
GH36
  QEV05_03940 [WZJ53249.1]
  QEV05_02655 [WZJ53003.1]
GH63
  QEV05_01385 [WZJ52769.1]
GH77
  QEV05_10015 (MalQ) [WZJ52474.1]
GH112
  QEV05_03575 (GnpA) [WZJ53176.1]
GH123
  QEV05_04190 [WZJ53297.1]
GH136
  QEV05_05400 [WZJ51620.1]
GT2
  QEV05_05550 [WZJ51648.1]
  QEV05_10070 [WZJ52482.1]
  QEV05_05445 [WZJ51628.1]
  QEV05_10080 [WZJ52484.1]
  QEV05_05600 [WZJ51657.1]
  QEV05_08255 [WZJ52145.1]
  QEV05_05450 [WZJ51629.1]
  QEV05_10110 [WZJ52490.1]
  QEV05_05465 [WZJ51632.1]
  QEV05_10095 [WZJ52487.1]
  QEV05_02495 [WZJ52975.1]
GT4
  QEV05_06950 [WZJ51908.1]
  QEV05_10125 [WZJ52493.1]
  QEV05_07865 (GlgA) [WZJ52078.1]
  QEV05_05495 [WZJ51637.1]
  QEV05_08560 [WZJ52203.1]
  QEV05_05520 [WZJ51642.1]
  QEV05_05505 [WZJ51639.1]
  QEV05_05560 [WZJ51650.1]
GT28
  QEV05_09325 (MurG) [WZJ52343.1]
GT35
  QEV05_00240 [WZJ52552.1]
GT39
  QEV05_04695 [WZJ53468.1]
GT51
  QEV05_02355 [WZJ52951.1]
  QEV05_03180 [WZJ53101.1]
GT119
  QEV05_09330 [WZJ52344.1]
  QEV05_02990 [WZJ53068.1]
GTnc
  QEV05_05490 [WZJ51636.1]
  QEV05_05545 [WZJ51647.1]
CE9
  QEV05_00585 [WZJ52615.1]
CE14
  QEV05_04935 (McA) [WZJ53437.1]
CBM32+GH101+CBM32
  QEV05_00190 [WZJ52543.1]
CBM48+GH13
  QEV05_00230 (GlgX) [WZJ52550.1]
  QEV05_08625 (GlgX) [WZJ52210.1]
  QEV05_00315 (GlgB) [WZJ52566.1]
  QEV05_08635 (TreZ) [WZJ52212.1]
CBM50
  QEV05_00710 [WZJ52640.1]
CBM50+CBM50+CBM50+GH23
  QEV05_08770 [WZJ52238.1]

Name of this entry: Trueperella pyogenes 14Ue0077.